L-asparagine biosynthesis in Gottschalkia acidurici 9a

Class: Amino-acid biosynthesis. Proteins placed by automatic annotation (unreviewed entries).

Sub-pathway: L-asparagine from L-aspartate (ammonia route)
Step 1 of 1: aspartate--ammonia ligase (EC 6.3.1.1). Genes: asnA (Curi_c12490, K0AZV9)
  L-aspartate + NH4(+) + ATP = L-asparagine + AMP + diphosphate + H(+) [RHEA:11372]
